# LOC106344062 targets

Organism: Brassica oleracea
Source: PlantRegMap
Method: promoter motif matches that lie in conserved elements or pass the FunTFBS conservation filter

Targets with a functional binding site (FunTFBS) (61):
LOC106322897, LOC106295174, LOC106334834, LOC106336938, LOC106324462, LOC106299379, LOC106343841, LOC106317875, LOC106339084, LOC106309099, LOC106305352, LOC106311039, LOC106298123, LOC106318823, LOC106324055, LOC106311089, LOC106298325, LOC106305315, LOC106302863, LOC106340075, LOC106306079, LOC106299149, LOC106329806, LOC106292992, LOC106325534,
LOC106315015, LOC106340606, LOC106326357, LOC106297001, LOC106322519, LOC106329518, LOC106320508, LOC106320531, LOC106320600, LOC106313285, LOC106340043, LOC106313283, LOC106301288, LOC106332367, LOC106305484, LOC106292674, LOC106337013, LOC106324734, LOC106293590, LOC106307094, LOC106299190, LOC106330859, LOC106324197, LOC106340200, LOC106326569,
LOC106311192, LOC106309401, LOC106327390, LOC106296012, LOC106325606, LOC106343643, LOC106309250, LOC106314010, LOC106333293, LOC106298003, LOC106310696

Targets with a motif in a conserved element (389):
LOC106292201, LOC106292392, LOC106292415, LOC106292438, LOC106292707, LOC106292803, LOC106292896, LOC106293015, LOC106293058, LOC106293322, LOC106293459, LOC106293662, LOC106293681, LOC106293808, LOC106293810, LOC106293853, LOC106293912, LOC106293928, LOC106293948, LOC106293994, LOC106294805, LOC106294834, LOC106295244, LOC106295337, LOC106295429,
LOC106295511, LOC106295543, LOC106295560, LOC106295618, LOC106295763, LOC106296038, LOC106296300, LOC106296312, LOC106296518, LOC106296597, LOC106296626, LOC106296690, LOC106296845, LOC106296864, LOC106297092, LOC106297114, LOC106297237, LOC106297788, LOC106298294, LOC106298523, LOC106298804, LOC106298965, LOC106299122, LOC106299161, LOC106299162,
LOC106299279, LOC106299422, LOC106299755, LOC106299839, LOC106299870, LOC106299943, LOC106299994, LOC106300023, LOC106300048, LOC106300243, LOC106300324, LOC106300356, LOC106300434, LOC106300475, LOC106300488, LOC106300604, LOC106300625, LOC106300670, LOC106300832, LOC106300878, LOC106301178, LOC106301254, LOC106301511, LOC106301539, LOC106301778,
LOC106302771, LOC106302947, LOC106303058, LOC106303301, LOC106303302, LOC106303399, LOC106303583, LOC106303721, LOC106303919, LOC106304015, LOC106304166, LOC106304199, LOC106304394, LOC106304486, LOC106304538, LOC106304815, LOC106304976, LOC106305224, LOC106305244, LOC106305499, LOC106305599, LOC106306185, LOC106306299, LOC106306480, LOC106306595,
LOC106306621, LOC106306638, LOC106306790, LOC106306877, LOC106307037, LOC106307038, LOC106307052, LOC106307232, LOC106307262, LOC106307289, LOC106307308, LOC106307501, LOC106307532, LOC106307653, LOC106307777, LOC106307888, LOC106307921, LOC106307980, LOC106308018, LOC106308124, LOC106308282, LOC106308287, LOC106308302, LOC106308369, LOC106308615,
LOC106309222, LOC106309273, LOC106309465, LOC106309733, LOC106309824, LOC106310140, LOC106310166, LOC106310173, LOC106310570, LOC106310612, LOC106310658, LOC106310689, LOC106310735, LOC106310782, LOC106310856, LOC106311090, LOC106311382, LOC106311498, LOC106311635, LOC106311702, LOC106311758, LOC106312026, LOC106312072, LOC106312082, LOC106312113,
LOC106312443, LOC106312451, LOC106312578, LOC106312580, LOC106312581, LOC106312759, LOC106312769, LOC106312854, LOC106313005, LOC106313039, LOC106313145, LOC106313153, LOC106313334, LOC106313344, LOC106313856, LOC106313948, LOC106313960, LOC106314954, LOC106315009, LOC106315294, LOC106315418, LOC106315444, LOC106315488, LOC106315489, LOC106315788,
LOC106315938, LOC106316099, LOC106316301, LOC106316680, LOC106316709, LOC106316722, LOC106316738, LOC106316836, LOC106316943, LOC106317035, LOC106317063, LOC106317189, LOC106317283, LOC106317356, LOC106317373, LOC106317572, LOC106317587, LOC106317667, LOC106317750, LOC106317832, LOC106317841, LOC106318050, LOC106318054, LOC106318174, LOC106318267,
LOC106318275, LOC106318567, LOC106318589, LOC106318628, LOC106318934, LOC106318964, LOC106319024, LOC106319038, LOC106319089, LOC106319224, LOC106319266, LOC106319690, LOC106319787, LOC106320099, LOC106320305, LOC106320369, LOC106320447, LOC106320523, LOC106320982, LOC106321051, LOC106321143, LOC106322124, LOC106322451, LOC106322661, LOC106322694,
LOC106322850, LOC106322924, LOC106323027, LOC106323059, LOC106323105, LOC106323694, LOC106324004, LOC106324485, LOC106324656, LOC106324667, LOC106324701, LOC106324721, LOC106325034, LOC106325099, LOC106325476, LOC106325514, LOC106325644, LOC106325740, LOC106325872, LOC106326022, LOC106326355, LOC106326423, LOC106326688, LOC106326825, LOC106326828,
LOC106326965, LOC106327075, LOC106327110, LOC106327163, LOC106327584, LOC106327598, LOC106327654, LOC106327760, LOC106327781, LOC106327922, LOC106327957, LOC106327959, LOC106328140, LOC106328282, LOC106328445, LOC106328467, LOC106328909, LOC106329123, LOC106329516, LOC106329673, LOC106329752, LOC106330131, LOC106330189, LOC106330877, LOC106330880,
LOC106331110, LOC106331329, LOC106331444, LOC106331570, LOC106331588, LOC106331647, LOC106331712, LOC106331741, LOC106331964, LOC106332011, LOC106332246, LOC106332249, LOC106332270, LOC106332642, LOC106332696, LOC106332727, LOC106332814, LOC106332928, LOC106332945, LOC106333015, LOC106333119, LOC106333175, LOC106333202, LOC106333320, LOC106333517,
LOC106333557, LOC106333665, LOC106333693, LOC106333758, LOC106333872, LOC106333908, LOC106333959, LOC106334131, LOC106334289, LOC106334344, LOC106334421, LOC106334532, LOC106334877, LOC106334960, LOC106335065, LOC106335084, LOC106335165, LOC106335279, LOC106335300, LOC106335455, LOC106335637, LOC106335861, LOC106336098, LOC106336131, LOC106336153,
LOC106336458, LOC106336759, LOC106336867, LOC106336971, LOC106337006, LOC106337103, LOC106337144, LOC106337189, LOC106337296, LOC106337334, LOC106337396, LOC106337728, LOC106337735, LOC106337812, LOC106337869, LOC106338208, LOC106338955, LOC106339283, LOC106339337, LOC106339431, LOC106339822, LOC106339961, LOC106340292, LOC106340338, LOC106340595,
LOC106340784, LOC106341020, LOC106341127, LOC106341243, LOC106341340, LOC106341590, LOC106341622, LOC106341861, LOC106342294, LOC106342295, LOC106342383, LOC106342610, LOC106342632, LOC106342710, LOC106342785, LOC106342924, LOC106343298, LOC106343349, LOC106343389, LOC106343416, LOC106343559, LOC106343646, LOC106343702, LOC106343747, LOC106343900,
LOC106343987, LOC106344062, LOC106344115, LOC106344372, orf104, tatC, TRNAA-CGC, TRNAD-GUC, TRNAF-GAA, TRNAG-GCC, TRNAG-UCC, TRNAK-CUU, TRNAL-AAG, TRNAW-CCA

Product: NAC domain-containing protein 10
